# Nucleotide excision repair - Acinetobacter suaedae
KEGG pathway asue03420
Organism: Acinetobacter suaedae (Prokaryotes > Bacteria > other Gammaproteobacteria > Acinetobacter)
The steps and any description are KEGG's general ones. This genome's genes are matched to them by orthology.
Only part of this genome's gene assignments is listed here.
Class: Genetic Information Processing > Replication and repair

Genes:
* ligA (F2A31_11810): DNA ligase (NAD+) [K01972; EC 6.5.1.2]
* polA (F2A31_12545): DNA polymerase I [K02335; EC 2.7.7.7]
* uvrA (F2A31_00840): excinuclease ABC subunit A [K03701]
* uvrB (F2A31_05070): excinuclease ABC subunit B [K03702]
* uvrC (F2A31_14105): excinuclease ABC subunit C [K03703]
